Organism: Allium sativum
Source: MapMan bin assignment (PLAZA 5.0)

Genes assigned to this bin (2):
- Asa0G05743
- Asa7G03764

MapMan bin: Photosynthesis > photophosphorylation > photosystem II > assembly > HCF244-OHP assembly factor complex > scaffold component HCF244
Identifier: 1.1.1.3.7.1
Parent bin: Photosynthesis > photophosphorylation > photosystem II > assembly > HCF244-OHP assembly factor complex
